L-rhamnose metabolism in Chelatococcus caeni

Class: Carbohydrate metabolism. Proteins placed by automatic annotation (unreviewed entries).

Member: L-rhamnose mutarotase (EC 5.1.3.32). Genes: rhaM (GGR16_001262, A0A840BZV0)
  alpha-L-rhamnose = beta-L-rhamnose [RHEA:25584]
